Organism: Tellurirhabdus rosea U15T, genome GCF_026278345.1 (Bacteroidota); 11 of 11 orthologous groups of one pathway present.

- MurA, UDP-N-acetylglucosamine enolpyruvyl transferase (COG0766; EC 2.5.1.7): ORG26_RS19490 (WP_266364760.1, 434 aa)
- MurB, UDP-N-acetylmuramate dehydrogenase (COG0812; 1.3.1.98): ORG26_RS14930 (WP_266363090.1, 342 aa)
- MurC, UDP-N-acetylmuramate-alanine ligase (COG0773; EC 6.3.2.8): ORG26_RS11870 (WP_266361979.1, 447 aa), ORG26_RS13735 (WP_266362673.1, 462 aa)
- MurD, UDP-N-acetylmuramoylalanine-D-glutamate ligase (COG0771; EC 6.3.2.9): ORG26_RS13720 (WP_266362667.1, 457 aa)
- MurE, UDP-N-acetylmuramyl tripeptide synthase (COG0769; EC 6.3.2.13): ORG26_RS13665 (WP_266362645.1, 490 aa), ORG26_RS22585 (WP_266365905.1, 873 aa)
- MurF, UDP-N-acetylmuramyl pentapeptide synthase (COG0770; EC 6.3.2.10): ORG26_RS07440 (WP_266368107.1, 437 aa), ORG26_RS20975 (WP_266365313.1, 808 aa)
- Rfe, UDP-N-acetylmuramyl pentapeptide phosphotransferase/UDP-N-acetylglucosamine-1-phosphate transferase (COG0472; EC 2.7.8.13): ORG26_RS01230 (WP_266366609.1, 402 aa), ORG26_RS13670 (WP_266362647.1, 407 aa)
- MurG, UDP-N-acetylglucosamine:LPS N-acetylglucosamine transferase (COG0707; EC 2.4.1.227): ORG26_RS13730 (WP_266362671.1, 363 aa)
- MurI, Glutamate racemase (COG0796; EC 5.1.1.3): ORG26_RS10315 (WP_266368952.1, 274 aa)
- DdlA, D-alanine-D-alanine ligase (COG1181; EC 6.3.2.4): ORG26_RS05465 (WP_266367518.1, 557 aa), ORG26_RS22585 (WP_266365905.1, 873 aa)
- Alr, Alanine racemase (COG0787; EC 5.1.1.1): ORG26_RS20975 (WP_266365313.1, 808 aa)

Pathway or system: Mureine biosynthesis.
